Clusters of the STRING functional association network
Organism: Rosa chinensis
Each line gives the genes, then the name.

A0A2P6P321, A0A2P6PD03, A0A2P6PDI9, A0A2P6PDU9, A0A2P6PE88, A0A2P6PTS5, A0A2P6PXX3, A0A2P6PXX9, A0A2P6Q425, A0A2P6Q5A9, A0A2P6QD57, A0A2P6QEG0, A0A2P6QJD7, A0A2P6QLE4, A0A2P6QXS9, A0A2P6QXT3, A0A2P6QY79, A0A2P6R027, A0A2P6R0B3, A0A2P6R7W4, A0A2P6RGE4, A0A2P6RP15, A0A2P6RPA5, A0A2P6RVG3, A0A2P6RXT7, A0A2P6RXW9, A0A2P6S168, A0A2P6S3A8, A0A2P6S3L0, A0A2P6S5U3, A0A2P6SHD5, A0A2P6SM82 -> Mostly uncharacterized, incl. Adenosine catabolic process, and Protein LONGIFOLIA 1/2
A0A2P6P321, A0A2P6PE88, A0A2P6PXX9, A0A2P6Q5A9, A0A2P6QD57, A0A2P6QEG0, A0A2P6QJD7, A0A2P6R027, A0A2P6R7W4, A0A2P6RGE4, A0A2P6RPA5, A0A2P6RVG3, A0A2P6RXT7, A0A2P6S168, A0A2P6S3A8, A0A2P6S5U3, A0A2P6SM82 -> Mostly uncharacterized, incl. Protein LONGIFOLIA 1/2, and Regulation of cellular amine metabolic process
A0A2P6PE88, A0A2P6PXX9, A0A2P6Q5A9, A0A2P6QD57, A0A2P6QEG0, A0A2P6QJD7, A0A2P6RGE4, A0A2P6RPA5, A0A2P6RVG3, A0A2P6S168, A0A2P6S3A8, A0A2P6S5U3 -> Mixed, incl. Protein LONGIFOLIA 1/2, and Regulation of cellular amine metabolic process
A0A2P6PE88, A0A2P6Q5A9, A0A2P6QD57, A0A2P6RPA5, A0A2P6RVG3, A0A2P6S3A8, A0A2P6S5U3 -> Mixed, incl. Polycistronic mRNA processing, and phosphatidylinositol-3,5-bisphosphate 3-phosphatase activity
A0A2P6PD03, A0A2P6PDI9, A0A2P6PDU9, A0A2P6PXX3, A0A2P6Q425, A0A2P6QXS9, A0A2P6QY79, A0A2P6R0B3, A0A2P6RP15, A0A2P6S3L0, A0A2P6SHD5 -> Mostly uncharacterized, incl. Adenosine catabolic process, and Chalcone--flavonone isomerase
A0A2P6PDI9, A0A2P6PXX3, A0A2P6Q425, A0A2P6QXS9, A0A2P6RP15 -> Mixed, incl. Adenosine catabolic process, and Late embryogenesis abundant protein
A0A2P6PJG9, A0A2P6PLX7, A0A2P6PVS4, A0A2P6Q7F8, A0A2P6Q7K6, A0A2P6Q9H8, A0A2P6QPU3, A0A2P6R6B6, A0A2P6RH16, A0A2P6RRC0, A0A2P6RSX4, A0A2P6SFR7, A0A2P6SHA6, A0A2P6SQL9 -> Mixed, incl. Stress enhanced protein 1/2, chloroplastic, and Src homology 2 domains
A0A2P6PJG9, A0A2P6PVS4, A0A2P6Q7F8, A0A2P6Q7K6, A0A2P6Q9H8, A0A2P6SFR7 -> Mixed, incl. Src homology 2 domains, and Hydrolysis of LPC
A0A2P6PVN3, A0A2P6QIZ1, A0A2P6QR56, A0A2P6QSP3, A0A2P6RAZ8, A0A2P6RL91, A0A2P6S5N4, A0A2P6S957, A0A2P6SBH7, A0A2P6SHQ6, A0A2P6SNS6 -> Mostly uncharacterized, incl. G-protein gamma-like domain, and Phospholipase A2 activity
A0A2P6PVN3, A0A2P6RAZ8, A0A2P6RL91, A0A2P6S5N4, A0A2P6S957, A0A2P6SBH7 -> Mixed, incl. G-protein gamma-like domain, and Tail-anchored membrane protein insertion into ER membrane
A0A2P6QIZ1, A0A2P6QR56, A0A2P6QSP3, A0A2P6SHQ6, A0A2P6SNS6 -> Mixed, incl. Phospholipase A2 activity, and ESCRT I complex
A0A2P6P417, MLO-4, A0A2P6PD80, A0A2P6PI51, A0A2P6PNV0, A0A2P6PW57, A0A2P6Q4K5, A0A2P6Q4K9, A0A2P6QDT2, A0A2P6QKC2, A0A2P6QQ04, A0A2P6QQ36, A0A2P6QTE7, A0A2P6QTH3, A0A2P6QUP0, A0A2P6QZF8, A0A2P6R8N0, A0A2P6RAI7, A0A2P6RBV1, A0A2P6RF89, A0A2P6RWV9, A0A2P6RX03, A0A2P6S2F8, A0A2P6S3H0, A0A2P6S7P2, A0A2P6S7P4, A0A2P6SHR5, A0A2P6SPP4 -> Mostly uncharacterized, incl. CASTOR/POLLUX/SYM8 ion channel, conserved domain, and PXA domain
A0A2P6PD80, A0A2P6PI51, A0A2P6PNV0, A0A2P6PW57, A0A2P6Q4K5, A0A2P6Q4K9, A0A2P6QDT2, A0A2P6QKC2, A0A2P6QQ04, A0A2P6QTE7, A0A2P6QTH3, A0A2P6QUP0, A0A2P6QZF8, A0A2P6R8N0, A0A2P6RAI7, A0A2P6RBV1, A0A2P6RF89, A0A2P6RWV9, A0A2P6S2F8, A0A2P6S3H0, A0A2P6S7P2, A0A2P6S7P4, A0A2P6SHR5 -> Mostly uncharacterized, incl. PXA domain, and Nicotianamine synthase protein
A0A2P6PD80, A0A2P6PI51, A0A2P6PNV0, A0A2P6PW57, A0A2P6Q4K9, A0A2P6QDT2, A0A2P6QKC2, A0A2P6QTE7, A0A2P6QTH3, A0A2P6QZF8, A0A2P6RAI7, A0A2P6RBV1, A0A2P6RF89, A0A2P6RWV9, A0A2P6S2F8, A0A2P6S3H0, A0A2P6S7P2, A0A2P6S7P4 -> Mostly uncharacterized, incl. PXA domain, and Nicotianamine synthase protein
A0A2P6PD80, A0A2P6PI51, A0A2P6PW57, A0A2P6Q4K9, A0A2P6QDT2, A0A2P6QKC2, A0A2P6QTH3, A0A2P6QZF8, A0A2P6RBV1, A0A2P6RWV9, A0A2P6S3H0, A0A2P6S7P2, A0A2P6S7P4 -> Mostly uncharacterized, incl. PXA domain, and Med25/PTOV1
A0A2P6PW57, A0A2P6Q4K9, A0A2P6QKC2, A0A2P6S3H0, A0A2P6S7P2 -> Mixed, incl. CofD-like domain superfamily, and R3H domain superfamily
A0A2P6PI51, A0A2P6QDT2, A0A2P6QZF8, A0A2P6RBV1, A0A2P6RWV9, A0A2P6S7P4 -> Mixed, incl. PXA domain, and Med25/PTOV1
A0A2P6P7M1, A0A2P6PUR6, A0A2P6PUR7, A0A2P6PUR9, A0A2P6PV84, A0A2P6Q653, A0A2P6QBB9, A0A2P6QRC8, A0A2P6QUH9, A0A2P6R1P1, A0A2P6R1T7, A0A2P6RRQ4, A0A2P6RWD3, A0A2P6S159, A0A2P6SCK7, A0A2P6SNU3 -> Dodecanoyl-[acyl-carrier-protein] hydrolase activity, and Phosphoenolpyruvate carboxylase activity
A0A2P6P7M1, A0A2P6PV84, A0A2P6Q653, A0A2P6QBB9, A0A2P6QRC8, A0A2P6QUH9, A0A2P6RRQ4, A0A2P6RWD3, A0A2P6S159, A0A2P6SCK7, A0A2P6SNU3 -> Phosphoenolpyruvate carboxylase activity, and Cupin
A0A2P6Q653, A0A2P6QRC8, A0A2P6QUH9, A0A2P6RRQ4, A0A2P6RWD3 -> Phosphoenolpyruvate carboxylase activity
A0A2P6PRN5, A0A2P6Q200, A0A2P6R1I6, A0A2P6RRI2, A0A2P6RRJ6 -> S-adenosyl-L-methionine transport, and Ancient conserved domain protein family
A0A2P6PEX2, A0A2P6PGR5, A0A2P6PJQ6, A0A2P6PXI8, A0A2P6Q1L5, A0A2P6Q2G1, A0A2P6Q4V0, A0A2P6QCL7, A0A2P6QEU3, A0A2P6QEV6, A0A2P6QRD8, A0A2P6RB06, A0A2P6RHN9, A0A2P6RIH1, A0A2P6RZE7, A0A2P6S3Y0, A0A2P6S619, A0A2P6SB16 -> Mostly uncharacterized, incl. Photosynthetic electron transport in photosystem I, and Suppressor of white apricot
A0A2P6PEX2, A0A2P6Q1L5, A0A2P6Q2G1, A0A2P6Q4V0, A0A2P6QEV6, A0A2P6QRD8, A0A2P6RHN9, A0A2P6RIH1, A0A2P6RZE7, A0A2P6S3Y0, A0A2P6SB16 -> Mixed, incl. Photosynthetic electron transport in photosystem I, and Alternative oxidase
A0A2P6PEX2, A0A2P6Q1L5, A0A2P6Q2G1, A0A2P6Q4V0, A0A2P6QRD8, A0A2P6SB16 -> Mixed, incl. Alternative oxidase, and Photoprotection
A0A2P6QEV6, A0A2P6RHN9, A0A2P6RIH1, A0A2P6RZE7, A0A2P6S3Y0 -> Mixed, incl. glucose-6-phosphate 1-epimerase activity, and NADH dehydrogenase complex assembly
A0A2P6PGR5, A0A2P6PJQ6, A0A2P6QCL7, A0A2P6QEU3, A0A2P6RB06, A0A2P6S619 -> Mixed, incl. Suppressor of white apricot, and GBBH-like, N-terminal domain superfamily
A0A2P6P567, A0A2P6P5M5, A0A2P6P5N1, A0A2P6QSR5, A0A2P6RB77, A0A2P6SBN6 -> SF3A2 domain, and Splicing factor 3A subunit 1
A0A2P6P6R4, A0A2P6P6T2, A0A2P6P6T8, A0A2P6PDS3, A0A2P6PGD8, A0A2P6PSB4, A0A2P6PUQ0, A0A2P6PX83, A0A2P6Q2M9, A0A2P6Q415, A0A2P6Q708, A0A2P6QI43, A0A2P6QRH0, A0A2P6QRJ1, A0A2P6QU68, A0A2P6QWP6, A0A2P6QYL7, A0A2P6R169, A0A2P6R1F2, A0A2P6R2N7, A0A2P6R3I4, A0A2P6RCP9, A0A2P6RTV1, A0A2P6RU23, A0A2P6RV86, A0A2P6RYI2, A0A2P6S402, A0A2P6S4X5, A0A2P6SHP5, A0A2P6SHR2, A0A2P6SHU6 -> Mixed, incl. Protein ENHANCED DISEASE RESISTANCE 2, C-terminal, and Zinc finger protein CONSTANS-like
A0A2P6P6R4, A0A2P6P6T2, A0A2P6P6T8, A0A2P6PDS3, A0A2P6PGD8, A0A2P6PX83, A0A2P6Q2M9, A0A2P6QI43, A0A2P6QRH0, A0A2P6QU68, A0A2P6QWP6, A0A2P6QYL7, A0A2P6R169, A0A2P6R1F2, A0A2P6R2N7, A0A2P6R3I4, A0A2P6RTV1, A0A2P6RU23, A0A2P6RV86, A0A2P6RYI2, A0A2P6S402, A0A2P6S4X5, A0A2P6SHR2 -> Mixed, incl. Protein ENHANCED DISEASE RESISTANCE 2, C-terminal, and Zinc finger protein CONSTANS-like
A0A2P6P6R4, A0A2P6PDS3, A0A2P6PX83, A0A2P6Q2M9, A0A2P6QI43, A0A2P6QRH0, A0A2P6QU68, A0A2P6QWP6, A0A2P6QYL7, A0A2P6R1F2, A0A2P6R2N7, A0A2P6RTV1, A0A2P6RU23, A0A2P6RV86, A0A2P6RYI2, A0A2P6S402 -> Mixed, incl. Zinc finger protein CONSTANS-like, and UBA-like domain DUF1421
A0A2P6P6R4, A0A2P6PDS3, A0A2P6PX83, A0A2P6Q2M9, A0A2P6QRH0, A0A2P6QWP6, A0A2P6QYL7, A0A2P6RTV1, A0A2P6RV86, A0A2P6RYI2 -> Mixed, incl. UBA-like domain DUF1421, and Zinc finger protein CONSTANS-like
A0A2P6PDS3, A0A2P6PX83, A0A2P6QRH0, A0A2P6QWP6, A0A2P6RYI2 -> Mixed, incl. AT4G37440-like, and GBF-interacting protein 1, N-terminal
A0A2P6QI43, A0A2P6QU68, A0A2P6R1F2, A0A2P6RU23, A0A2P6S402 -> Mixed, incl. Reticulon-like protein B17/18/21, and TPX2
A0A2P6P6T2, A0A2P6P6T8, A0A2P6PGD8, A0A2P6R169, A0A2P6R3I4, A0A2P6S4X5, A0A2P6SHR2 -> Mixed, incl. Protein ENHANCED DISEASE RESISTANCE 2, C-terminal, and Conserved hypothetical protein CHP01589, plant
A0A2P6PSB4, A0A2P6PUQ0, A0A2P6Q708, A0A2P6QRJ1, A0A2P6RCP9 -> Myb/SANT-like domain, and Mitochondrial termination factor repeats
A0A2P6P1K1, A0A2P6P5N6, A0A2P6P6W1, A0A2P6PAI9, A0A2P6PID3, A0A2P6PL19, A0A2P6PRW1, A0A2P6PU18, A0A2P6PUC2, A0A2P6PUC6, A0A2P6PXB0, A0A2P6Q025, A0A2P6Q0R3, A0A2P6Q1Q7, A0A2P6Q2C6, A0A2P6Q357, A0A2P6Q4F5, A0A2P6QAB3, A0A2P6QBG8, A0A2P6QFQ4, A0A2P6QH21, A0A2P6QH36, A0A2P6QP17, A0A2P6QPV8, A0A2P6QPX4, A0A2P6QQB3, A0A2P6QQC6, A0A2P6QQF1, A0A2P6QQG2, A0A2P6QQY9, A0A2P6QSV6, A0A2P6QXE5, A0A2P6QY78, A0A2P6R4X2, A0A2P6R5B7, A0A2P6RA32, A0A2P6RCS6, A0A2P6RCY3, A0A2P6RGG4, A0A2P6RH33, A0A2P6RNL2, A0A2P6RS33, A0A2P6RS69, A0A2P6S2I7, A0A2P6S2X7, A0A2P6S7H0, A0A2P6SCL7, A0A2P6SCM7, A0A2P6SCN0, A0A2P6SDZ1, A0A2P6SFQ6, A0A2P6SGG6, A0A2P6SGI1, A0A2P6SH67, A0A2P6SLY4, A0A2P6SMB7, A0A2P6SN57, A0A2P6SP92, A0A2P6SPI1, A0A2P6SQB6 -> Mostly uncharacterized, incl. Egg cell-secreted protein 1.1-1.5, and Negative regulation of histone H3-K4 methylation
A0A2P6P6W1, A0A2P6PAI9, A0A2P6PL19, A0A2P6PRW1, A0A2P6PU18, A0A2P6PUC2, A0A2P6PUC6, A0A2P6PXB0, A0A2P6Q025, A0A2P6Q1Q7, A0A2P6Q2C6, A0A2P6Q357, A0A2P6Q4F5, A0A2P6QBG8, A0A2P6QH21, A0A2P6QH36, A0A2P6QP17, A0A2P6QPV8, A0A2P6QPX4, A0A2P6QQC6, A0A2P6QQF1, A0A2P6QQG2, A0A2P6QQY9, A0A2P6QSV6, A0A2P6QXE5, A0A2P6QY78, A0A2P6R4X2, A0A2P6R5B7, A0A2P6RA32, A0A2P6RCS6, A0A2P6RGG4, A0A2P6RH33, A0A2P6RNL2, A0A2P6RS33, A0A2P6RS69, A0A2P6S2I7, A0A2P6S2X7, A0A2P6S7H0, A0A2P6SCL7, A0A2P6SCN0, A0A2P6SFQ6, A0A2P6SGG6, A0A2P6SGI1, A0A2P6SH67, A0A2P6SLY4, A0A2P6SMB7, A0A2P6SN57, A0A2P6SPI1, A0A2P6SQB6 -> Mostly uncharacterized, incl. Egg cell-secreted protein 1.1-1.5, and Negative regulation of histone H3-K4 methylation
A0A2P6P6W1, A0A2P6PAI9, A0A2P6PL19, A0A2P6PRW1, A0A2P6PU18, A0A2P6PUC2, A0A2P6PUC6, A0A2P6PXB0, A0A2P6Q1Q7, A0A2P6Q2C6, A0A2P6Q4F5, A0A2P6QBG8, A0A2P6QH21, A0A2P6QH36, A0A2P6QP17, A0A2P6QPV8, A0A2P6QPX4, A0A2P6QQC6, A0A2P6QQF1, A0A2P6QQG2, A0A2P6QQY9, A0A2P6QSV6, A0A2P6QXE5, A0A2P6QY78, A0A2P6R4X2, A0A2P6R5B7, A0A2P6RCS6, A0A2P6RGG4, A0A2P6RH33, A0A2P6RNL2, A0A2P6RS33, A0A2P6RS69, A0A2P6S2I7, A0A2P6S7H0, A0A2P6SCL7, A0A2P6SCN0, A0A2P6SFQ6, A0A2P6SGG6, A0A2P6SGI1, A0A2P6SH67, A0A2P6SLY4, A0A2P6SMB7, A0A2P6SQB6 -> Mostly uncharacterized, incl. Egg cell-secreted protein 1.1-1.5, and Negative regulation of histone H3-K4 methylation
A0A2P6P6W1, A0A2P6PAI9, A0A2P6PL19, A0A2P6PRW1, A0A2P6PU18, A0A2P6PUC2, A0A2P6PUC6, A0A2P6PXB0, A0A2P6Q2C6, A0A2P6Q4F5, A0A2P6QBG8, A0A2P6QH21, A0A2P6QH36, A0A2P6QP17, A0A2P6QQC6, A0A2P6QQF1, A0A2P6QQG2, A0A2P6QSV6, A0A2P6QY78, A0A2P6R4X2, A0A2P6R5B7, A0A2P6RCS6, A0A2P6RNL2, A0A2P6RS33, A0A2P6RS69, A0A2P6S2I7, A0A2P6S7H0, A0A2P6SCL7, A0A2P6SFQ6, A0A2P6SGI1, A0A2P6SH67, A0A2P6SMB7, A0A2P6SQB6 -> Mixed, incl. Egg cell-secreted protein 1.1-1.5, and Negative regulation of histone H3-K4 methylation
A0A2P6P6W1, A0A2P6PL19, A0A2P6PUC2, A0A2P6PXB0, A0A2P6Q2C6, A0A2P6Q4F5, A0A2P6QH21, A0A2P6QH36, A0A2P6QP17, A0A2P6QQC6, A0A2P6QQF1, A0A2P6QQG2, A0A2P6QSV6, A0A2P6QY78, A0A2P6R4X2, A0A2P6R5B7, A0A2P6RCS6, A0A2P6RNL2, A0A2P6RS33, A0A2P6RS69, A0A2P6S2I7, A0A2P6SCL7, A0A2P6SFQ6, A0A2P6SGI1, A0A2P6SH67, A0A2P6SMB7, A0A2P6SQB6 -> Mixed, incl. Egg cell-secreted protein 1.1-1.5, and Negative regulation of histone H3-K4 methylation
